Tetrahydrofolate biosynthesis in Breoghania corrubedonensis

Class: Cofactor biosynthesis. Proteins placed by automatic annotation (unreviewed entries).

Sub-pathway: 2-amino-4-hydroxy-6-hydroxymethyl-7,8-dihydropteridine diphosphate from 7,8-dihydroneopterin triphosphate
Step 3 of 4: dihydroneopterin aldolase (EC 4.1.2.25). Genes: C8N35_102233 (A0A2T5VCR1)
  7,8-dihydroneopterin = 6-hydroxymethyl-7,8-dihydropterin + glycolaldehyde [RHEA:10540]

Sub-pathway: 7,8-dihydrofolate from 2-amino-4-hydroxy-6-hydroxymethyl-7,8-dihydropteridine diphosphate and 4-aminobenzoate
Step 1 of 2: dihydropteroate synthase (EC 2.5.1.15). Genes: C8N35_1011141 (A0A2T5VH54)
  (7,8-dihydropterin-6-yl)methyl diphosphate + 4-aminobenzoate = 7,8-dihydropteroate + diphosphate [RHEA:19949]
Step 2 of 2: tetrahydrofolate synthase (EC 6.3.2.17). Genes: C8N35_1011296 (A0A2T5VHL0)
  (6S)-5,6,7,8-tetrahydrofolyl-(gamma-L-Glu)(n) + L-glutamate + ATP = (6S)-5,6,7,8-tetrahydrofolyl-(gamma-L-Glu)(n+1) + ADP + phosphate + H(+) [RHEA:10580]

Sub-pathway: 5,6,7,8-tetrahydrofolate from 7,8-dihydrofolate
Step 1 of 1: dihydrofolate reductase (EC 1.5.1.3). Genes: C8N35_10975 (A0A2T5V4U2)
  (6S)-5,6,7,8-tetrahydrofolate + NADP(+) = 7,8-dihydrofolate + NADPH + H(+) [RHEA:15009]

Not placed at a step:
Other members. Genes: C8N35_1011140 (A0A2T5VH62)
